# Cell cycle organisation > mitosis and meiosis > meiotic recombination > meiotic initiation > chromosome axis protein (ASY4)

Organism: Solanum tuberosum
Source: MapMan bin assignment (PLAZA 5.0)

Genes assigned to this bin (1):
- LOC102593992 (rho GTPase-activating protein gacN)

Identifier: 13.3.5.1.6
Parent bin: Cell cycle organisation > mitosis and meiosis > meiotic recombination > meiotic initiation
